Organism: Trochodendron aralioides
Source: MapMan bin assignment (PLAZA 5.0)

Genes assigned to this bin (2):
- TAR629G1251
- TAR627G0566

MapMan bin: Nucleotide metabolism > pyrimidines > de novo biosynthesis > aspartate transcarbamoylase
Identifier: 6.2.1.2
Parent bin: Nucleotide metabolism > pyrimidines > de novo biosynthesis
